D-alanine biosynthesis in Microbulbifer donghaiensis

Class: Amino-acid biosynthesis. Proteins placed by automatic annotation (unreviewed entries).

Sub-pathway: D-alanine from L-alanine
Step 1 of 1: alanine racemase (EC 5.1.1.1). Genes: SAMN04487965_3434 (A0A1M5HNK9)
  L-alanine = D-alanine [RHEA:20249]
